Organism: Mus musculus (translated from human by orthology)

Regulation collected from pathway and interaction resources:
Pold2 (DNA polymerase delta subunit 2) activates [this gene product] [HINT, HPRD, IntAct, Wang; PMID 16000169, 16510448, 18818516, 31449058, 32111820, 33961781, 10852724]
E2f3 activates [this gene product] [ACSN, SPIKE; PMID 12748276, 15574595, 18319725]
E2f4 (Transcription factor E2F4) inhibits [this gene product] [ACSN, SPIKE; PMID 15574595, 18319725]
E2f6 (Transcription factor E2F6) inhibits [this gene product] [ACSN, SPIKE; PMID 15574595, 18319725]
Gm45928 activates [this gene product] [HINT, Wang; PMID 16510448, 31449058]
Pold4 (DNA polymerase delta subunit 4) activates [this gene product] [HINT, Wang; PMID 16510448, 31449058]
Ppp1ca (Serine/threonine-protein phosphatase PP1-alpha catalytic subunit) acts on [this gene product] [DEPOD; PMID 18826257]
Ppp1cb (Serine/threonine-protein phosphatase PP1-beta catalytic subunit) acts on [this gene product] [DEPOD; PMID 18826257]
Ppp1cc (Serine/threonine-protein phosphatase PP1-gamma catalytic subunit) acts on [this gene product] [DEPOD; PMID 18826257]
Prkaca (cAMP-dependent protein kinase catalytic subunit alpha) inhibits [this gene product] [HPRD, PhosphoSite, SIGNOR, iPTMnet, phosphoELM; PMID 22148433]
Signalling regulators without a cited paper, each activates [this gene product]: Fen1, Lig1 [Wang]; Sra1 [Cui2007, Wang]
Ar (Androgen receptor) regulates transcription of [this gene product] [HTRIdb; PMID 20610535]
Foxp3 (Forkhead box protein P3) regulates transcription of [this gene product] [HTRIdb; PMID 20554955]
Binding partners, no direction known: App [HINT, InnateDB; PMID 21244100, 21832049]; Pcna [BioGRID, DIP, ELM, HINT, HPRD, IntAct, LMPID, Lit-BM-17, SPIKE, Wang; PMID 11595739, 15576034, 10219083, 11328591, 12171929, 12403614, 16000169, 16510448, 16763556, 24695737, 26496610]; Rev1 [ELM, HINT, Lit-BM-17; PMID 26982350, 23254330]

Target: Pold3
Identifier: A0A140LIW6